Organism: Aegilops tauschii
Source: MapMan bin assignment (PLAZA 5.0)

13-lipoxygenase (6):
AET7Gv20604400, AET5Gv20023600, AET2Gv20715600, AET4Gv20713600, AET6Gv20418700, AET5Gv20107000

Allene oxidase synthase (3):
AET4Gv20596400, AET5Gv20930500, AET6Gv20461700

Allene oxidase cyclase (1):
AET6Gv20822700

Oxophytodienoate export protein (1):
AET5Gv20458400

Oxophytodienoate reductase (1):
AET7Gv21000700

OPC-8:CoA synthetase (1):
AET4Gv20772800

OPC-8:CoA oxidase (1):
AET7Gv20009600

Acyl-CoA thioesterase (1):
AET2Gv20906000

MapMan bin: Phytohormone action > jasmonic acid > biosynthesis
Identifier: 11.7.1
Parent bin: Phytohormone action > jasmonic acid
Child terms with annotated genes: Phytohormone action > jasmonic acid > biosynthesis > 13-lipoxygenase (LOX) (6); Phytohormone action > jasmonic acid > biosynthesis > allene oxidase synthase (AOS) (3); Phytohormone action > jasmonic acid > biosynthesis > allene oxidase cyclase (AOC) (1); Phytohormone action > jasmonic acid > biosynthesis > oxophytodienoate export protein (JASSY) (1); Phytohormone action > jasmonic acid > biosynthesis > oxophytodienoate reductase (OPR3) (1); Phytohormone action > jasmonic acid > biosynthesis > OPC-8:CoA synthetase (ACS) (1); Phytohormone action > jasmonic acid > biosynthesis > OPC-8:CoA oxidase (ACX1) (1); Phytohormone action > jasmonic acid > biosynthesis > acyl-CoA thioesterase (ACH) (1)
